Base excision repair - Streptomyces spectabilis
KEGG pathway sspb03410
Organism: Streptomyces spectabilis (Prokaryotes > Bacteria > Actinomycetota > Streptomyces)
Projected from a reference pathway through KEGG orthologs, so not all of it need apply to this organism.
Class: Genetic Information Processing > Replication and repair

Genes:
  nth (CP982_23230): endonuclease III [K10773; EC 3.2.2.-, 4.2.99.18]
  CP982_07985: uracil-DNA glycosylase [K03648; EC 3.2.2.27]
  CP982_37575: uracil-DNA glycosylase [K03648; EC 3.2.2.27]
  CP982_23865: A/G-specific adenine glycosylase [K03575; EC 3.2.2.31]
  CP982_10600: DNA-3-methyladenine glycosylase [K03652; EC 3.2.2.21]
  CP982_29790: bifunctional DNA-formamidopyrimidine glycosylase/DNA-(apurinic or apyrimidinic site) lyase [K10563; EC 3.2.2.23, 4.2.99.18]
  CP982_35580: Fpg/Nei family DNA glycosylase [K10563; EC 3.2.2.23, 4.2.99.18]
  CP982_15885: Fpg/Nei family DNA glycosylase [K05522; EC 3.2.2.-, 4.2.99.18]
  CP982_30485: Fpg/Nei family DNA glycosylase [K05522; EC 3.2.2.-, 4.2.99.18]
  CP982_32190: helix-turn-helix domain-containing protein [K13529; EC 3.2.2.21]
  CP982_32955: DNA-3-methyladenine glycosylase 2 family protein [K13529; EC 3.2.2.21]
  CP982_27285: DNA-3-methyladenine glycosylase I [K01246; EC 3.2.2.20]
  CP982_02620: uracil-DNA glycosylase [K21929; EC 3.2.2.27]
  xth (CP982_18675): exodeoxyribonuclease III [K01142; EC 3.1.11.2]
  xth (CP982_32815): exodeoxyribonuclease III [K01142; EC 3.1.11.2]
  CP982_12380: deoxyribonuclease IV [K01151; EC 3.1.21.2]
  polA (CP982_11755): DNA polymerase I [K02335; EC 2.7.7.7]
  ligA (CP982_29295): NAD-dependent DNA ligase LigA [K01972; EC 6.5.1.2]
